A KEGG organism pathway
Organism: Allostella vacuolata (Prokaryotes > Bacteria > Alphaproteobacteria > Allostella)
Derived from the reference map by orthology, which does not show that the pathway is active here.

[Reactions]
  D-Glucose 1-phosphate => dTDP-glucose. dTTP + D-Glucose 1-phosphate <=> Diphosphate + dTDP-glucose (R02328, EC 2.7.7.24). Catalysed by glucose-1-phosphate thymidylyltransferase: rmlA (STVA_16110).
  dTDP-glucose => dTDP-4-oxo-6-deoxy-D-glucose. dTDP-glucose <=> dTDP-4-oxo-6-deoxy-D-glucose + H2O (R06513, EC 4.2.1.46). Catalysed by dTDP-glucose 4,6-dehydratase: rffG (STVA_16090).

[Compounds on the reference map, across all species]
D-Glucose 1-phosphate; dTDP-glucose; dTDP-4-amino-4,6-dideoxy-D-glucose; Acarbose; dTDP-4-oxo-6-deoxy-D-glucose; Validamycin A; 2-epi-5-epi-Valiolone; 2-epi-5-epi-Valiolone 7-phosphate; 5-epi-Valiolone 7-phosphate; 5-epi-Valiolone; 2-Keto-5-epi-valiolone; Valienone; Valienone 7-phosphate; Salbostatin; Cetoniacytone A; Validoxylamine A; alpha-D-Sedoheptulopyranose 7-phosphate; Acarbose 7IV-phosphate; 5-epi-Valiolol 7-phosphate; 1-epi-Valienol 7-phosphate; 1,7-Diphospho-1-epi-valienol; NDP-1-epi-valienol 7-phosphate; dTDP-acarviose-7-phosphate; 1-epi-Valienol 1-phosphate; NDP-1-epi-valienol; Salbostatin 6'-phosphate; Validamine 7-phosphate; Validone 7-phosphate; Validoxylamine A 7'-phosphate; 2-Amino-5-epi-valiolone; 2-Aminovalienone; Cetoniacytone B; Validamycin B; Valienol 1-phosphate; GDP-valienol; Valienol 7-phosphate

Name of this pathway: Acarbose and validamycin biosynthesis - Allostella vacuolata
KEGG pathway svc00525
Class: Metabolism > Biosynthesis of other secondary metabolites

[Related pathways]
  Pentose phosphate pathway; Amino sugar and nucleotide sugar metabolism
